XMP biosynthesis via de novo pathway in Puia dinghuensis

Class: Purine metabolism. Proteins placed by automatic annotation (unreviewed entries).

Sub-pathway: XMP from IMP
Step 1 of 1: IMP dehydrogenase (EC 1.1.1.205). Genes: guaB (GCM10011511_53110, A0A8J2UIW2)
  IMP + NAD(+) + H2O = XMP + NADH + H(+) [RHEA:11708]
